Organism: Chlamydomonas reinhardtii
Source: MapMan bin assignment (MapMan 3, JGI v5.5)

Genes assigned to this bin (1):
- CHLRE_12g524000v5 (uncharacterized protein)

MapMan bin: major CHO metabolism > synthesis > sucrose > SPS
Identifier: 2.1.1.1
Parent bin: major CHO metabolism > synthesis > sucrose
